# MUC3A
Organism: Homo sapiens
Evidence: text mining, prediction, high-throughput screens or automatic expansion of pathway diagrams; not curated as such by hand
Identifier: Q02505
Protein name: Mucin-3A

Text-mined or predicted regulation:
1. Transcription factors without a cited paper, each regulates transcription of MUC3A: CEBPA, E2F1, EGR1, FOXA1, GATA3, HNF4A, PRDM14, STAT1, TFAP2C, ZNF263 [PAZAR, DoRothEA confidence D]